Lipoate biosynthesis in Gloeocapsopsis dulcis AAB1

Genome GCA_032163395.1 (Cyanobacteriota); 3 of 3 orthologous groups present.

- LipA, Lipoate synthase (COG0320; EC 2.8.1.8): P0S91_06410 (WNN90708.1, 298 aa), P0S91_09755 (WNN91328.1, 292 aa)
  [[Fe-S] cluster scaffold protein carrying a second [4Fe-4S](2+) cluster] + N(6)-octanoyl-L-lysyl-[protein] + 2 oxidized [2Fe-2S]-[ferredoxin] + 2 S-adenosyl-L-methionine + 4 H(+) = [[Fe-S] cluster scaffold protein] + N(6)-[(R)-dihydrolipoyl]-L-lysyl-[protein] + 4 Fe(3+) + 2 hydrogen sulfide + 2 5'-deoxyadenosine + 2 L-methionine + 2 reduced [2Fe-2S]-[ferredoxin]
- LipB, Lipoate-protein ligase B (COG0321; EC 2.3.1.181): P0S91_19070 (WNN88371.1, 245 aa)
  octanoyl-[ACP] + L-lysyl-[protein] = N(6)-octanoyl-L-lysyl-[protein] + holo-[ACP] + H(+)
- LplA, Lipoate-protein ligase A (COG0095; EC 6.3.1.20): P0S91_05690 (WNN90576.1, 249 aa)
  L-lysyl-[lipoyl-carrier protein] + (R)-lipoate + ATP = N(6)-[(R)-lipoyl]-L-lysyl-[lipoyl-carrier protein] + AMP + diphosphate + H(+)
